Organism: Olea europaea
Source: MapMan bin assignment (PLAZA 5.0)

Anthranilate synthase heterodimer (8):
Oeu001566.1 Oeu001567.1 Oeu019858.1 Oeu025650.1 Oeu028598.1 Oeu043947.4 Oeu044076.2 Oeu045531.1

Anthranilate phosphoribosyltransferase (2):
Oeu016410.1, Oeu023437.2

Phosphoribosyanthranilate isomerase (1):
Oeu004695.1

Indole-3-glycerol phosphate synthase (4):
Oeu023460.1, Oeu023461.1, Oeu045495.1, Oeu045496.1

Synthase heterodimer (3):
Oeu005456.1, Oeu011525.1, Oeu025787.1

MapMan bin: Amino acid metabolism > biosynthesis > shikimate family > tryptophan
Identifier: 4.1.5.3
Parent bin: Amino acid metabolism > biosynthesis > shikimate family
Child terms with annotated genes: Amino acid metabolism > biosynthesis > shikimate family > tryptophan > anthranilate synthase heterodimer (8); Amino acid metabolism > biosynthesis > shikimate family > tryptophan > anthranilate phosphoribosyltransferase (2); Amino acid metabolism > biosynthesis > shikimate family > tryptophan > phosphoribosyanthranilate isomerase (1); Amino acid metabolism > biosynthesis > shikimate family > tryptophan > indole-3-glycerol phosphate synthase (4); Amino acid metabolism > biosynthesis > shikimate family > tryptophan > tryptophan synthase heterodimer (3)
